Path2Models BMID000000140894: Aminobenzoate degradation
Organism: Ignisphaera aggregans (strain DSM 17230 / JCM 13409 / AQ1.S1)
2 reactions and 2 genes.
The model assigns no subsystems; reactions are grouped by the KEGG pathway of their KEGG reaction, so a group may be only a fragment of its pathway. Arrows are two-way because the pipeline did not curate directions.

1. Benzoyl phosphate phosphohydrolase, EC 3.6.1.7
   H2O + Benzoyl phosphate <=> 2 H(+) + benzoate + phosphate  (intracellular)
   Genes: Igag_0573 or Igag_1955

2. (S)-3-Hydroxybutanoyl-CoA hydro-lyase, EC 4.2.1.-, 4.2.1.116, 4.2.1.17, 4.2.1.55
   H2O + crotonoyl-CoA(4-) <=> (S)-3-hydroxybutanoyl-CoA(4-)  (intracellular)